Organism: Cercospora zeae-maydis SCOH1-5. Proteins placed by automatic annotation (unreviewed entries).

Sub-pathway: CTP from cytidine
Step 1 of 3: uridine/cytidine kinase (EC 2.7.1.48). Genes: CERZMDRAFT_55547 (A0A6A6FU05)
  cytidine + ATP = CMP + ADP + H(+) [RHEA:24674]
  uridine + ATP = UMP + ADP + H(+) [RHEA:16825]

Pathway: CTP biosynthesis via salvage pathway (pyrimidine metabolism) in Cercospora zeae-maydis SCOH1-5.
